RNA biosynthesis > RNA polymerase II-dependent transcription > transcription termination > R-loop removal
Digitaria exilis, MapMan bin assignment (PLAZA 5.0)

Identifier: 15.3.6.2
Parent bin: RNA biosynthesis > RNA polymerase II-dependent transcription > transcription termination
Child terms with annotated genes: RNA biosynthesis > RNA polymerase II-dependent transcription > transcription termination > R-loop removal > R-loop reader protein (ALBA1/2) (10); RNA biosynthesis > RNA polymerase II-dependent transcription > transcription termination > R-loop removal > ribonuclease (RNH1) (5); RNA biosynthesis > RNA polymerase II-dependent transcription > transcription termination > R-loop removal > type-1A topoisomerase (TOP3b) (2); RNA biosynthesis > RNA polymerase II-dependent transcription > transcription termination > R-loop removal > plastidial DNA:RNA hybrid helicase (RHON1) (3)

RNA biosynthesis > RNA polymerase II-dependent transcription > transcription termination > R-loop removal > R-loop reader protein (ALBA1/2) (10):
Dexi1A01G0008450, Dexi1B01G0008080, Dexi3A01G0013020, Dexi3A01G0030160, Dexi3B01G0013300, Dexi3B01G0031380, Dexi4A01G0016700, Dexi4B01G0016500, Dexi5B01G0005080, DexiUA01G0020930

RNA biosynthesis > RNA polymerase II-dependent transcription > transcription termination > R-loop removal > ribonuclease (RNH1) (5):
Dexi3B01G0007920, Dexi6A01G0021630, Dexi6B01G0020640, Dexi9A01G0021620, Dexi9B01G0021060

RNA biosynthesis > RNA polymerase II-dependent transcription > transcription termination > R-loop removal > type-1A topoisomerase (TOP3b) (2):
Dexi2A01G0022270, Dexi2B01G0020730

RNA biosynthesis > RNA polymerase II-dependent transcription > transcription termination > R-loop removal > plastidial DNA:RNA hybrid helicase (RHON1) (3):
Dexi1A01G0005320 Dexi1B01G0005040 DexiUA01G0003150
